Pathway: Arginine and proline metabolism - Sporomusa acidovorans
KEGG pathway sacv00330
Organism: Sporomusa acidovorans (Prokaryotes > Bacteria > other Bacillota > Sporomusa)
Genes are placed on KEGG's reference pathway by orthology. The organism may not use every step.
Only part of this genome's gene assignments is listed here.
Class: Metabolism > Amino acid metabolism

[Polyamine biosynthesis, arginine => agmatine => putrescine => spermidine (module M00133, complete in this genome)]
1) L-Arginine => Agmatine. L-Arginine <=> Agmatine + CO2 (R00566, EC 4.1.1.19). Catalysed by arginine decarboxylase: speA (SPACI_002310).
2) Agmatine => Putrescine. Agmatine + H2O <=> Putrescine + Urea (R01157, EC 3.5.3.11). Catalysed by agmatinase: gpuA (SPACI_006470).
3) New starting compound: S-Adenosyl-L-methionine => S-Adenosylmethioninamine. S-Adenosyl-L-methionine + H+ <=> S-Adenosylmethioninamine + CO2 (R00178, EC 4.1.1.50). Catalysed by S-adenosylmethionine decarboxylase: speD (SPACI_003080), speH (SPACI_004010).
4) S-Adenosylmethioninamine + Putrescine => Spermidine. S-Adenosylmethioninamine + Putrescine <=> 5'-Methylthioadenosine + Spermidine (R01920, EC 2.5.1.16). Catalysed by spermidine synthase: speE (SPACI_015910).

[Proline biosynthesis, glutamate => proline (module M00015, complete in this genome)]
1) L-Glutamate => L-Glutamyl 5-phosphate. ATP + L-Glutamate <=> ADP + L-Glutamyl 5-phosphate (R00239, EC 2.7.2.11). Catalysed by glutamate 5-kinase: proB (SPACI_019920).
2) L-Glutamyl 5-phosphate => L-Glutamate 5-semialdehyde. L-Glutamate 5-semialdehyde + Orthophosphate + NADP+ <=> L-Glutamyl 5-phosphate + NADPH + H+ (R03313, EC 1.2.1.41). Catalysed by glutamate-5-semialdehyde dehydrogenase: proA (SPACI_019930).
3) L-Glutamate 5-semialdehyde <=> (S)-1-Pyrroline-5-carboxylate. L-Glutamate 5-semialdehyde <=> (S)-1-Pyrroline-5-carboxylate + H2O (R03314). Non-enzymatic.
4) (S)-1-Pyrroline-5-carboxylate <=> L-Proline. L-Proline + NADP+ <=> (S)-1-Pyrroline-5-carboxylate + NADPH + H+ (R01251, EC 1.5.1.2). Catalysed by pyrroline-5-carboxylate reductase: proC (SPACI_028060).

[Polyamine biosynthesis, arginine => ornithine => putrescine (module M00134, complete in this genome)]
1) L-Arginine => L-Ornithine. L-Arginine + H2O <=> L-Ornithine + Urea (R00551, EC 3.5.3.1). Catalysed by arginase: rocF_1 (SPACI_046370), rocF_2 (SPACI_051310).
2) L-Ornithine => Putrescine. L-Ornithine <=> Putrescine + CO2 (R00670, EC 4.1.1.17). Catalysed by ornithine decarboxylase: ldc (SPACI_001300).

[Proline metabolism (module M00972, partly present)]
1) L-Ornithine <=> L-Glutamate 5-semialdehyde. L-Ornithine + 2-Oxoglutarate <=> L-Glutamate 5-semialdehyde + L-Glutamate (R00667, EC 2.6.1.13). Catalysed by ornithine--oxo-acid transaminase: rocD (SPACI_053250).
2) L-Glutamate 5-semialdehyde <=> (S)-1-Pyrroline-5-carboxylate. L-Glutamate 5-semialdehyde <=> (S)-1-Pyrroline-5-carboxylate + H2O (R03314). Non-enzymatic.
3) (S)-1-Pyrroline-5-carboxylate <=> L-Proline. L-Proline + NAD+ <=> (S)-1-Pyrroline-5-carboxylate + NADH + H+ (R01248, EC 1.5.1.2). Catalysed by pyrroline-5-carboxylate reductase: proC. Alternatively: Reaction R01251 (proC), as in step 4 of module M00015.
4) L-Proline => (S)-1-Pyrroline-5-carboxylate. Reaction R01253.

[Further reactions]
  L-Glutamate 5-semialdehyde => L-Glutamate. L-Glutamate 5-semialdehyde + NADP+ + H2O <=> L-Glutamate + NADPH + H+ (R13148, EC 1.2.1.88). Catalysed by 1-pyrroline-5-carboxylate dehydrogenase: putC (SPACI_007290).
  N-Carbamoylputrescine => Putrescine. N-Carbamoylputrescine + H2O <=> Putrescine + CO2 + Ammonia (R01152, EC 3.5.1.53). Catalysed by N-carbamoylputrescine amidase: amiF (SPACI_010150).
  Putrescine => 4-Aminobutyraldehyde. Putrescine + 2-Oxoglutarate <=> 4-Aminobutyraldehyde + L-Glutamate (R01155, EC 2.6.1.82). Catalysed by putrescine aminotransferase: patA (SPACI_028230).
  Carboxyspermidine => Spermidine. Carboxyspermidine <=> Spermidine + CO2 (R09081, EC 4.1.1.96). Catalysed by carboxynorspermidine decarboxylase: nspC (SPACI_046520).
  L-Glutamate 5-semialdehyde => L-Glutamate. L-Glutamate 5-semialdehyde + NAD+ + H2O <=> L-Glutamate + NADH + H+ (R00245, EC 1.2.1.88). Catalysed by 1-pyrroline-5-carboxylate dehydrogenase: putC.
  (S)-1-Pyrroline-5-carboxylate => L-Glutamate. (S)-1-Pyrroline-5-carboxylate + NAD+ + 2 H2O <=> L-Glutamate + NADH + H+ (R00707, EC 1.2.1.88). Catalysed by 1-pyrroline-5-carboxylate dehydrogenase: putC.
  L-1-Pyrroline-3-hydroxy-5-carboxylate => Hydroxyproline. Hydroxyproline + NAD+ <=> L-1-Pyrroline-3-hydroxy-5-carboxylate + NADH + H+ (R03291, EC 1.5.1.2). Catalysed by pyrroline-5-carboxylate reductase: proC.
  L-1-Pyrroline-3-hydroxy-5-carboxylate => Hydroxyproline. Hydroxyproline + NADP+ <=> L-1-Pyrroline-3-hydroxy-5-carboxylate + NADPH + H+ (R03293, EC 1.5.1.2). Catalysed by pyrroline-5-carboxylate reductase: proC.
  L-4-Hydroxyglutamate semialdehyde => L-erythro-4-Hydroxyglutamate. L-erythro-4-Hydroxyglutamate + NADH + H+ <=> L-4-Hydroxyglutamate semialdehyde + NAD+ + H2O (R05051, EC 1.2.1.88). Catalysed by 1-pyrroline-5-carboxylate dehydrogenase: putC.
  L-erythro-4-Hydroxyglutamate => (4R)-4-Hydroxy-2-oxoglutarate. L-erythro-4-Hydroxyglutamate + 2-Oxoglutarate <=> (4R)-4-Hydroxy-2-oxoglutarate + L-Glutamate (R05052, EC 2.6.1.1). Catalysed by aspartate aminotransferase: SPACI_013570; aspartate aminotransferase: aspC (SPACI_036230).
  L-erythro-4-Hydroxyglutamate => (4R)-4-Hydroxy-2-oxoglutarate. D-Aspartate + (4R)-4-Hydroxy-2-oxoglutarate <=> Oxaloacetate + L-erythro-4-Hydroxyglutamate (R05053, EC 2.6.1.21). Catalysed by D-alanine transaminase: dat (SPACI_031650).
  L-1-Pyrroline-3-hydroxy-5-carboxylate => L-erythro-4-Hydroxyglutamate. L-1-Pyrroline-3-hydroxy-5-carboxylate + NAD+ + 2 H2O <=> L-erythro-4-Hydroxyglutamate + NADH + H+ (R04444, EC 1.2.1.88). Catalysed by 1-pyrroline-5-carboxylate dehydrogenase: putC.
  L-1-Pyrroline-3-hydroxy-5-carboxylate => L-erythro-4-Hydroxyglutamate. L-1-Pyrroline-3-hydroxy-5-carboxylate + NADP+ + 2 H2O <=> L-erythro-4-Hydroxyglutamate + NADPH + H+ (R04445, EC 1.2.1.88). Catalysed by 1-pyrroline-5-carboxylate dehydrogenase: putC.
  D-Proline => 5-Aminopentanoate. 5-Aminopentanoate <=> D-Proline (R02825, EC 1.4.1.12). Catalysed by 2,4-diaminopentanoate dehydrogenase: ord (SPACI_032180).
  Carboxynorspermidine => Norspermidine. Carboxynorspermidine <=> Norspermidine + CO2 (R09082, EC 4.1.1.96). Catalysed by carboxynorspermidine decarboxylase: nspC.

[Modules complete in this genome]
  Polyamine biosynthesis, arginine => ornithine => putrescine (M00134)
  Polyamine biosynthesis, arginine => agmatine => putrescine => spermidine (M00133)
  Proline biosynthesis, glutamate => proline (M00015)
